Target: Eprs1
Organism: Rattus norvegicus (translated from human by orthology)
Evidence: text mining, prediction, high-throughput screens or automatic expansion of pathway diagrams; not curated as such by hand
Identifier: A0A8I6GJ92

Text-mined or predicted regulation:
1. Ifng (Interferon gamma) acts on Eprs1 [REACH, Sparser; PMID 27595231, 27729295, 29890143]
2. A6JPB2 acts on Eprs1 [Sparser; PMID 27595231, 29890143]
3. A0A8I6G4B8 acts on Eprs1 [REACH; PMID 28777042]
4. A6JJR8 acts on Eprs1 [NetworKIN; PMID 17570479]
5. Egf acts on Eprs1 [BEL-Large-Corpus; PMID 17081983]
6. Ins1 (Insulin-1) acts on Eprs1 [REACH; PMID 28777042]
7. Mtor acts on Eprs1 [REACH; PMID 29152905]
8. Rps6ka2 acts on Eprs1 [Sparser; PMID 28777042]
9. Myc (Myc proto-oncogene protein) induces transcription of Eprs1 [TFactS, DoRothEA confidence D; PMID 11983916]
10. Transcription factors without a cited paper, each regulates transcription of Eprs1: A0A8I5ZMQ8 [ARACNe-GTEx, PAZAR, DoRothEA confidence D]; A0A8I5ZPH2, Esr2 [ReMap, DoRothEA confidence D]; A6KC47 [HOCOMOCO, PAZAR, DoRothEA confidence C]; Atf3 [ENCODE-proximal]; E2f4, Egr1, Ets1, Fos, Foxa1 [PAZAR, DoRothEA confidence D]; Foxp1 [PAZAR, ReMap, DoRothEA confidence B]